Organism: Beta vulgaris
Source: PlantRegMap
Method: promoter scan with the factor's binding motif, no further support

Genes with the motif in their promoter (338):
Bv8_186790_xmxt, Bv5_113980_gfkr, Bv7_158690_wnsq, Bv1_012120_kaqn, Bv5_119170_fccx, Bv_030660_wakq, Bv2_025600_eucd, Bv5_118910_qdpi, Bv2_045450_qhyj, Bv5_118900_wfpq, Bv8_181620_zhqa, Bv4_094331z1212, Bv2_043970_zonf, Bv_024220_gupd, Bv3_064780_wsft, Bv9_205180_adke, Bv1_012200_mkxn, Bv6_134390_puuy, Bv5_125130_wfph, Bv5_119290_xtme, Bv_037000_uwqd, Bv6_147070_ymqo, Bv5_111861z1547, Bv_008210_nptc, Bv1_017700_nyui,
Bv1_001600_xhgw, Bv6_129231z1801, Bv_000210_gphc, Bv4_080660_dsdc, Bv3_070410_fhdx, Bv2_032290_mcwz, Bv3_064680_oenm, Bv3_067790_thek, Bv5_119280_uxzc, Bv2_038690_dqpw, Bv3_050940_quyi, Bv_009750_ugoi, Bv9_206470_xukw, Bv_020471z1360, Bv1_012720_ifuq, Bv8_198690_ehns, Bv_037741z6088, Bv_025031z2247, Bv5_108100_tpqz, Bv8_185750_fpgf, Bv1_001590_adjx, Bv8_199320_azfg, Bv9_210330_iext, Bv7_158950_waur, Bv7_169980_egjd,
Bv3_063070_gigt, Bv2_040390_fynm, Bv4_084430_ocxr, Bv1_023190_uuar, Bv9_219070_giet, Bv2_042650_onci, Bv6_137450_pjpp, Bv8_187400_pdwk, Bv_030711z3597, Bv6_143110_pgda, Bv2_027100_wurp, Bv6_147520_hpum, Bv9_219080_fgss, Bv7_178690_yshc, Bv6_136360_siys, Bv4_096950_ftmt, Bv_041851z8191, Bv4_089370_djjd, Bv8_188450_dxrm, Bv1_012450_wyhf, Bv5_123610_jppx, Bv2_024670_tofd, Bv5_108680_ditw, Bv6_138750_nrfp, Bv_035680_jxne,
Bv5_111210_pjep, Bv4_089240_nask, Bv6_138861z1861, Bv_026000_gojn, Bv6_147121z2145, Bv6_150840_zenp, Bv_006360_wsxd, Bv8_197310_ydqs, Bv4_090890_sysn, Bv5_122270_irin, Bv2_045360_ygie, Bv_011240_sfcc, Bv6_147640_rcie, Bv8_200571z2960, Bv2_044330_daxw, Bv_021001z1457, Bv1_005060_wsok, Bv1_013380_engu, Bv6_145150_nddy, Bv3_067630_hoai, Bv4_083081z999, Bv4_086280_yuxe, Bv6_132410_prmq, Bv_040811z7604, Bv9_207030_msea,
Bv_000980_ejkk, Bv2_035280_hndn, Bv6_133450_shpp, Bv3_062330_szpa, Bv1_008880_kiqi, Bv7_171590_nfzf, Bv8_191340_aaqn, Bv7_158050_gect, Bv2_041691z577, Bv7_176090_hqhg, Bv2_031130_cghd, Bv4_087661z1121, Bv3_048820_czpy, Bv_022451z1742, Bv3_055620_ssyo, Bv_009410_egit, Bv5_106971z1382, Bv3_060800_jzfr, Bv_000170_iywn, Bv2_045850_zhrq, Bv1_022100_mfhs, Bv4_071330_pffg, Bv6_127820_ixrf, Bv6_134150_dayw, Bv2_027860_mpzo,
Bv8_194950_nkxm, Bv9_212210_mowd, Bv_007320_hfch, Bv8_199950_yocm, Bv_004710_rxos, Bv6_142880_sftg, Bv_028701z3042, Bv6_134990_tuiy, Bv4_072760_jduk, Bv_036311z5497, Bv2_046070_grcp, Bv8_190490_cgqx, Bv8_186350_ingd, Bv4_092530_dpqf, Bv_010970_wqmx, Bv7_174200_gsdp, Bv6_139601z1874, Bv4_085380_auoc, Bv_017020_nmyg, Bv_042941z9127, Bv9_221640_weuh, Bv9_219060_jfda, Bv9_209991z3215, Bv_012470_frgz, Bv3_060830_mrqd,
Bv6_148810_gqfm, Bv4_089420_mdiu, Bv2_047150_sxdf, Bv6_152740_cykd, Bv3_065110_mafz, Bv8_192310_rykj, Bv7_162200_mpgo, Bv2_025900_wooo, Bv7_178351z2646, Bv8_185080_jgfo, Bv1_000290_dnyg, Bv_008170_qogx, Bv4_074100_ohgc, Bv5_117140_ujaw, Bv3_053070_qmxr, Bv3_053870_qjus, Bv8_183610_cnzg, Bv2_025320_zgzm, Bv4_072690_tsth, Bv5_109340_uruc, Bv3_069000_jhzu, Bv7_180690_ruzs, Bv9_216030_imyp, Bv7_163920_hqef, Bv6_151650_xqiq,
Bv9_203720_empq, Bv6_151680_drnm, Bv_010010_jzyu, Bv3_053170_ppah, Bv5_122400_joma, Bv5_118890_tcyn, Bv_025141z2267, Bv4_076130_kert, Bv6_144180_imzi, Bv6_140101z1891, Bv3_060810_uxwh, Bv1_007440_iucq, Bv_033810_joie, Bv1_007340_kufs, Bv9_219760_dthc, Bv2_028990_njrn, Bv9_220990_ehth, Bv4_074570_pkiz, Bv6_131700_qcyi, Bv8_198010_iscp, Bv_036020_todw, Bv2_032570_jpwh, Bv2_023680_fnft, Bv2_037670_dqyh, Bv7_157890_zsir,
Bv6_151890_rxow, Bv4_092300_canj, Bv3_056630_pkeo, Bv9_209160_qujj, Bv8_181560_oycm, Bv4_087960_zdow, Bv6_145100_pqgq, Bv5_126120_rcrk, Bv1_003330_taqr, Bv5_126570_ejgm, Bv4_071340_fxjz, Bv4_072670_namy, Bv8_200070_fqcz, Bv2_031010_kwnt, Bv3_062800_sfct, Bv_038441z6447, Bv5_113110_wkdm, Bv2_032270_itsz, Bv8_197960_xmqm, Bv4_094460_sqga, Bv6_136550_qasa, Bv1_008220_irwc, Bv_021610_fqgt, Bv4_093701z1181, Bv_037810_ncng,
Bv3_049470_nias, Bv3_060740_mupo, Bv3_052500_gqnh, Bv5_101450_jeey, Bv8_198520_appc, Bv3_059530_spsy, Bv2_040620_ykhx, Bv2_045320_yuix, Bv2_033180_xjir, Bv1_009770_zfme, Bv7_158650_casm, Bv5_111780_pkqm, Bv1_012991z140, Bv2_027440_nfqy, Bv4_085930_ffds, Bv_004410_unah, Bv2_046260_aupm, Bv5_099300_njec, Bv7_168530_kkms, Bv6_142531z1978, Bv5_118740_jrrr, Bv4_088880_tsih, Bv8_191710_zhxc, Bv7_179150_aspd, Bv5_097920_yppi,
Bv5_119580_dudn, Bv_039761z7039, Bv8_200330_kiai, Bv_019880_uequ, Bv2_047390_ygze, Bv3_067690_nooo, Bv2_039750_emzc, Bv5_099050_ftxj, Bv_039221z6775, Bv9_219140_wzcw, Bv6_156090_wcdo, Bv6_142520_gqzj, Bv5_113560_jetz, Bv3_064380_otmh, Bv6_133280_ypya, Bv9_204580_jyat, Bv9_225640_dkut, Bv5_127100_setf, Bv8_187520_ogho, Bv9_219800_trhy, Bv4_071540_twmh, Bv7_173350_zsry, Bv_034701z4840, Bv6_145130_opxd, Bv9_226010_kcwd,
Bv2_042660_cofq, Bv1_001050_eaih, Bv_037401z5942, Bv_022601z1764, Bv6_140860_gyqz, Bv2_027060_ykxn, Bv_017810_grgr, Bv1_014130_eyjx, Bv6_149530_gmai, Bv1_003720_pmrz, Bv1_020780_damt, Bv5_104560_hisd, Bv6_152520_msnf, Bv9_221260_wcwg, Bv5_098570_qese, Bv2_040630_dzao, Bv9_221210_qwum, Bv1_010080_sszg, Bv_010930_kfxo, Bv3_066230_iacd, Bv6_133030_qxom, Bv1_017850_xhgi, Bv1_023110_zkrg, Bv2_033360_manu, Bv_008940_grar,
Bv4_085651z1064, Bv6_147331z2152, Bv8_182740_dkze, Bv_029471z3280, Bv5_103160_qwqf, Bv2_034730_thyx, Bv_034121z4677, Bv_037881z6145, Bv3_060310_cykg, Bv9_216940_nate, Bv8_189000_week, Bv6_137590_xfyu, Bv4_088350_mqcf, Bv2_026510_xhwm, Bv6_149371z2179, Bv9_219580_dtno, Bv7_164300_jgti, Bv8_199340_zxjy, Bv1_012680_jnor, Bv4_079850_sgkm, Bv2_047200_tnyk, Bv6_138440_etph, Bv8_183910_sjpm, Bv6_137380_hjoj, Bv2_047201z659,
Bv_018491z964, Bv8_186840_oyjh, Bv1_009500_nhnk, Bv6_138760_iszy, Bv5_104710_fsqr, Bv9_208770_iwkr, Bv_013860_sach, Bv8_191290_cxdf, Bv_010560_secy, Bv5_124230_dppk, Bv7_176000_qirp, Bv2_031621z355, Bv2_042310_qchu

Regulon: Bv6_134560_dzpj targets
